# Vibrio cholerae infection - Hahella chejuensis
KEGG pathway hch05110
Organism: Hahella chejuensis (Prokaryotes > Bacteria > other Gammaproteobacteria > Hahella)
The steps and any description are KEGG's general ones. This genome's genes are matched to them by orthology.
Class: Human Diseases > Infectious disease: bacterial

Cholera toxin (CTX) is one of the main virulence factors of Vibrio cholerae. Once secreted, CTX B-chain (CTXB) binds to ganglioside GM1 on the surface of the host's cells. After binding takes place, the entire CTX complex is carried from plasma membrane (PM) to endoplasmic reticulum (ER). In the ER, the A-chain (CTXA) is recognized by protein disulfide isomerase (PDI), unfolded, and delivered to the membrane where the membrane-associated ER-oxidase, Ero1, oxidizes PDI to release the CTXA into the protein-conducting channel, Sec61. CTXA is then retro-translocated to the cytosol and induces water and electrolyte secretion by increasing cAMP levels via adenylate cyclase (AC) to exert toxicity. Other than CTX, Vibrio cholerae generates several toxins that are perilous to eukaryotic cells. Zonula occludens toxin (ZOT) causes tight junction disruption through protein kinase C-dependent actin polymerization. RTX toxin (RtxA) causes actin depolymerization by covalently cross-linking actin monomers into dimers, trimers, and higher multimers. Vibrio cholerae cytolysin (VCC) is an important pore-forming toxin. The assembly of VCC anion channels in cells cause vacuolization and lysis.

Genes
* HCH_02479: Zinc metalloprotease (elastase) [K08604; EC 3.4.24.25]
* HCH_03973: N-acetylglucosamine-binding protein A [K21712]
